myo-inositol degradation I in Enterocloster clostridioformis
Subsystem of YL32 (AGStecher/OMM12-Resource), a genome-scale metabolic model of Enterocloster clostridioformis. It holds 7 reactions and 5 genes.

reaction | equation | compartment | EC | gene rule | PMID
myo-Inositol:NAD+ 2-oxidoreductase | NAD + L-Inositol <=> H+ + NADH + 2-Inosose | cytosol | 1.1.1.18 | QQR00272_1 | -
2,4,6/3,5-Pentahydroxycyclohexanone hydro-lyase | 2-Inosose => H2O + DKDI | cytosol | 4.2.1.44 | QQR00271_1 | -
ATP:5-dehydro-2-deoxy-D-gluconate 6-phosphotransferase | ATP + 5-Dehydro-2-deoxy-D-gluconate => H+ + ADP + DKHP | cytosol | 2.7.1.92 | QQR00274_1 or QQR02393_1 | -
2-Deoxy-5-keto-D-gluconic acid 6-phosphate Dihydroxyacetone phosphate-lyase | DKHP <=> 3-Oxopropanoate + Glycerone-phosphate | cytosol | 4.1.2.29 | QQR03198_1 | -
3-Oxopropanoate:NAD+ oxidoreductase (decarboxylating, CoA-acetylating) | NAD + CoA + 3-Oxopropanoate => CO2 + NADH + Acetyl-CoA | cytosol | 1.2.1.18 | - | -
3-Oxopropanoate:NADP+ oxidoreductase (decarboxylating, CoA-acetylating) | NADP + CoA + 3-Oxopropanoate => CO2 + NADPH + Acetyl-CoA | cytosol | 1.2.1.18 | - | -
3-oxopropanoate:NADP+ oxidoreductase (CoA-malonylating) | NADP + CoA + 3-Oxopropanoate <=> H+ + NADPH + Malonyl-CoA | cytosol | 1.2.1.18 | - | -

Genes: QQR00272_1, QQR03198_1, QQR00271_1, QQR00274_1, QQR02393_1